L-lysine biosynthesis via DAP pathway in Fusarium odoratissimum

Class: Amino-acid biosynthesis. Proteins placed by automatic annotation (unreviewed entries).

Sub-pathway: LL-2,6-diaminopimelate from (S)-tetrahydrodipicolinate (succinylase route)
Step 3 of 3: succinyl-diaminopimelate desuccinylase (EC 3.5.1.18). Genes: FOC4_g10003469 (N1RMY0)
  N-succinyl-(2S,6S)-2,6-diaminopimelate + H2O = (2S,6S)-2,6-diaminopimelate + succinate [RHEA:22608]
